Biosynthesis of various alkaloids - Mesorhizobium japonicum MAFF 303099
KEGG pathway mlo00996
Organism: Mesorhizobium japonicum MAFF 303099 (Prokaryotes > Bacteria > Alphaproteobacteria > Mesorhizobium)
Genes are placed on KEGG's reference pathway by orthology. The organism may not use every step.
Class: Metabolism > Biosynthesis of other secondary metabolites

## Reactions
Feruloyl-CoA => 4-Hydroxy-3-methoxyphenyl-beta-hydroxypropanoyl-CoA. Feruloyl-CoA + H2O <=> 4-Hydroxy-3-methoxyphenyl-beta-hydroxypropanoyl-CoA (R05772, EC 4.1.2.61). Catalysed by feruloyl-CoA hydratase/lyase: mlr1841.
4-Hydroxy-3-methoxyphenyl-beta-hydroxypropanoyl-CoA <=> 4-Hydroxy-3-methoxy-benzaldehyde + Acetyl-CoA (R05773, EC 4.1.2.61). Catalysed by feruloyl-CoA hydratase/lyase: mlr1841.
